Pathway: Mitophagy - animal - Lethenteron reissneri (Far Eastern brook lamprey)
KEGG pathway lrj04137
Organism: Lethenteron reissneri (Far Eastern brook lamprey) (Eukaryotes > Animals > other Vertebrates > Jawless fishes)
Projected from a reference pathway through KEGG orthologs, so not all of it need apply to this organism.
Class: Cellular Processes > Transport and catabolism

[Interactions and regulation (reference wiring, genes placed by orthology)]
* AMFR activates the complex of RPS27A/UBC/133362924 [UBB_C] + FKBP8 group (FKBP8, TOMM70, 133347845 [RHOT1], 133353602 [RHOT1], 133340839 [FKBP8]) by ubiquitination.
* SMURF2 activates the complex of RPS27A/UBC/133362924 [UBB_C] + FKBP8 group by ubiquitination.
* 133361160 [TRAF2]/133361163 [TRAF2]/133361243 [TRAF2] activates the complex of RPS27A/UBC/133362924 [UBB_C] + FKBP8 group by ubiquitination.
* MARCHF5 activates the complex of RPS27A/UBC/133362924 [UBB_C] + FKBP8 group by ubiquitination.
* TOMM70 activates 133350885 [SIAH1] and BECN1.
* 133350885 [SIAH1] activates the complex of RPS27A/UBC/133362924 [UBB_C] + FKBP8 group by ubiquitination.
* HUWE1 activates the complex of RPS27A/UBC/133362924 [UBB_C] + FKBP8 group by ubiquitination.
* MUL1 activates the complex of RPS27A/UBC/133362924 [UBB_C] + FKBP8 group by ubiquitination.
* TBK1/133356441 [TBK1] activates SQSTM1 and 133356792 [OPTN] by phosphorylation.
* SQSTM1 binds 133340216 [GABARAP] group (133340216 [GABARAP], 133361918 [GABARAP], 133362387 [GABARAP], 133350925 [MAP1LC], 133362955 [MAP1LC]).
* 133356792 [OPTN] binds 133340216 [GABARAP] group.
* 133349450 [USP15]/133351715 [USP15] inhibits FKBP8 group.
* FKBP8 group binds TAX1BP1, SQSTM1, 133356792 [OPTN] and 133358324 [NBR1].
* TAX1BP1 binds 133340216 [GABARAP] group.
* 133358324 [NBR1] binds 133340216 [GABARAP] group.
* 133360530 [BNIP3L] binds 133340216 [GABARAP] group.
* EIF2AK3 phosphorylates EIF2S1.
* EIF2S1 activates 133340617 [ATF4].
* 133351533 [HRAS] group (133351533 [HRAS], 133361707 [KRAS], 133361975 [KRAS], 133362052 [KRAS], 133362555 [KRAS], 133362592 [KRAS], 133362703 [KRAS], 133362828 [KRAS], 133344793 [MRAS], 133344964 [MRAS], 133357104 [MRAS], 133347728 [RRAS2]) indirectly activates 133360939 [HIF1A].
* 133360939 [HIF1A] induces expression of 133360530 [BNIP3L].
* 133350571 [JNK]/133354536 [JNK] activates 133346493 [JUN]/133352083 [JUN] by phosphorylation.
* FKBP8/133340839 [FKBP8] binds 133340216 [GABARAP] group.
* MUL1 binds 133340216 [GABARAP] group.
* SAMM50 binds 133340216 [GABARAP] group.
* PHB2 binds 133340216 [GABARAP] group.
* RABGEF1 activates 133344779 [RAB5A] group (133344779 [RAB5A], 133345181 [RAB5A], 133344781 [RAB5C], 133345184 [RAB5C], 133356504 [RAB5C]).
* The complex of 133356494 [MON1] + 133342541 [CCZ1] activates RAB7A.
* FIS1 activates TBC1D15/133354128 [TBC1D15].
* TBC1D15/133354128 [TBC1D15] activates RAB7A.

[Genes]
* 133351533: GTPase HRas [K02833]
* RPS27A (133356372): ubiquitin-small subunit ribosomal protein S27Ae [K02977]
* 133340078: casein kinase II subunit alpha-like isoform X1 [K03097; EC 2.7.11.1]
* 133355752: casein kinase II subunit alpha isoform X1 [K03097; EC 2.7.11.1]
* 133357947: casein kinase II subunit alpha-like [K03097; EC 2.7.11.1]
* 133358075: LOW QUALITY PROTEIN: casein kinase II subunit alpha-like [K03097; EC 2.7.11.1]
* 133361160: TNF receptor-associated factor 2-like isoform X1 [K03173; EC 2.3.2.27]
* 133361163: TNF receptor-associated factor 2-like isoform X1 [K03173; EC 2.3.2.27]
* 133361243: TNF receptor-associated factor 2-like isoform X1 [K03173; EC 2.3.2.27]
* EIF2S1 (133346989): eukaryotic translation initiation factor 2 subunit 1 [K03237]
* 133340617: cyclic AMP-dependent transcription factor ATF-4 [K04374]
* 133350571: mitogen-activated protein kinase 8 isoform X1 [K04440; EC 2.7.11.24]
* 133354536: mitogen-activated protein kinase 8-like isoform X1 [K04440; EC 2.7.11.24]
* 133346493: transcription factor AP-1 [K04448]
* 133352083: transcription factor AP-1 [K04448]
* 133350885: E3 ubiquitin-protein ligase SIAH1 [K04506; EC 2.3.2.27]
* SMURF2 (133346628): E3 ubiquitin-protein ligase SMURF2 isoform X1 [K04678; EC 2.3.2.26]
* 133356168: transcription factor p65 [K04735]
* 133356175: transcription factor p65 [K04735]
* 133362489: transcription factor p65 [K04735]
* TBK1 (133351781): serine/threonine-protein kinase TBK1 [K05410; EC 2.7.11.10]
* 133356441: LOW QUALITY PROTEIN: serine/threonine-protein kinase TBK1-like [K05410; EC 2.7.11.10]
* SAMM50 (133351346): outer membrane protein insertion porin family [K07277]
* 133361707: GTPase KRas-like [K07827]
* 133361975: GTPase KRas-like isoform X1 [K07827]
* 133362052: GTPase KRas-like [K07827]
* 133362555: GTPase HRas-like [K07827]
* 133362592: GTPase HRas-like [K07827]
* 133362703: GTPase KRas-like isoform X1 [K07827]
* 133362828: GTPase KRas-like [K07827]
* 133347728: ras-related protein R-Ras2 [K07830]
* 133344793: ras-related protein M-Ras-like [K07831]
* 133344964: ras-related protein M-Ras-like isoform X1 [K07831]
* 133357104: ras-related protein M-Ras-like [K07831]
* 133347845: LOW QUALITY PROTEIN: mitochondrial Rho GTPase 1-like [K07870; EC 3.6.5.-]
* 133353602: mitochondrial Rho GTPase 1-like isoform X1 [K07870; EC 3.6.5.-]
* 133344779: ras-related protein Rab-5A-like [K07887, K07889]
* 133345181: ras-related protein Rab-5C-like isoform X1 [K07887]
* 133344781: uncharacterized protein LOC133344781 isoform X1 [K07889]
* 133345184: ras-related protein Rab-5A-like [K07889]
* 133356504: ras-related protein Rab-5B-like [K07889]
* RAB7A (133355522): ras-related protein Rab-7a [K07897; EC 3.6.5.2]
* 133360939: endothelial PAS domain-containing protein 1-like isoform X1 [K08268]
* BECN1 (133349710): beclin [K08334]
* 133340216: gamma-aminobutyric acid receptor-associated protein-like 2 [K08341]
* 133361918: gamma-aminobutyric acid receptor-associated protein-like 2 [K08341]
* 133362387: gamma-aminobutyric acid receptor-associated protein-like 2 [K08341]
* UBC (133348373): ubiquitin B/C [K08770]
* 133362924: ubiquitin B/C [K08770]
* EIF2AK3 (133343368): eukaryotic translation initiation factor 2-alpha kinase 3 isoform X1 [K08860; EC 2.7.11.1]
* 133355543: microphthalmia-associated transcription factor-like [K09105]
* 133354232: forkhead box protein O3 [K09408]
* 133340839: peptidyl-prolyl cis-trans isomerase FKBP8-like [K09574; EC 5.2.1.8]
* FKBP8 (133350640): peptidyl-prolyl cis-trans isomerase FKBP8 [K09574; EC 5.2.1.8]
* 133350925: microtubule-associated proteins 1A/1B light chain 3A-like [K10435]
* 133362955: microtubule-associated proteins 1A/1B light chain 3C-like [K10435]
* HUWE1 (133355545): LOW QUALITY PROTEIN: E3 ubiquitin-protein ligase HUWE1 [K10592; EC 2.3.2.26]
* AMFR (133355764): E3 ubiquitin-protein ligase AMFR [K10636; EC 2.3.2.36]
* MARCHF5 (133345609): E3 ubiquitin-protein ligase MARCHF5 [K10660; EC 2.3.2.27]
* USP8 (133343640): ubiquitin carboxyl-terminal hydrolase 8 isoform X1 [K11839; EC 3.4.19.12]
* 133350548: transitional endoplasmic reticulum ATPase [K13525]
* 133359164: transitional endoplasmic reticulum ATPase-like [K13525]
* SQSTM1 (133347781): sequestosome 1 [K14381]
* 133360530: BCL2/adenovirus E1B 19 kDa protein-interacting protein 3-like [K15465]
* PGAM5 (133348274): serine/threonine-protein phosphatase PGAM5, mitochondrial [K15637; EC 3.1.3.16]
* MUL1 (133348031): mitochondrial ubiquitin ligase activator of NFKB 1 isoform X1 [K15688; EC 2.3.2.27]
* OPA1 (133351104): dynamin-like 120 kDa protein, mitochondrial isoform X1 [K17079; EC 3.6.5.5]
* PHB2 (133351115): prohibitin 2 [K17081]
* TOMM70 (133347497): mitochondrial import receptor subunit TOM70 [K17768]
* 133346005: autophagy-related protein 9 [K17907]
* FIS1 (133357343): mitochondrial fission 1 protein [K17969]
* 133358324: next to BRCA1 gene 1 protein [K17987]
* 133356792: optineurin [K19946]
* RABGEF1 (133348921): Rab5 GDP/GTP exchange factor [K20131]
* TBC1D15 (133350343): TBC1 domain family member 15 [K20168]
* 133354128: TBC1 domain family member 15 [K20168]
* 133356494: vacuolar fusion protein MON1 [K20195]
* 133349450: ubiquitin carboxyl-terminal hydrolase 15-like isoform X1 [K21343; EC 3.4.19.12]
* 133351715: ubiquitin carboxyl-terminal hydrolase 15-like isoform X1 [K21343; EC 3.4.19.12]
* TAX1BP1 (133344688): Tax1-binding protein 1 [K21347]
* 133342541: vacuolar fusion protein CCZ1, animal type [K27045]
